Organism: Rhodnius prolixus. Proteins placed by automatic annotation (unreviewed entries).

Sub-pathway: glutathione from L-cysteine and L-glutamate
Step 1 of 2: glutamate--cysteine ligase (EC 6.3.2.2). Genes: RPRC000991 (T1HAD6), RPRC002797 (T1HFH5)
  L-cysteine + L-glutamate + ATP = gamma-L-glutamyl-L-cysteine + ADP + phosphate + H(+) [RHEA:13285]
Step 2 of 2: glutathione synthase (EC 6.3.2.3). Genes: R4G4D1, RPRC007354 (T1HTI4)
  gamma-L-glutamyl-L-cysteine + glycine + ATP = glutathione + ADP + phosphate + H(+) [RHEA:13557]

Not placed at a step:
Other members. Genes: R4G3M6, RPRC010810 (T1I3E1)

Pathway: glutathione biosynthesis (sulfur metabolism) in Rhodnius prolixus.
